A KEGG organism pathway
Organism: Acanthamoeba castellanii (Eukaryotes > Protists > Amoebozoa > Acanthamoeba)
Derived from the reference map by orthology, which does not show that the pathway is active here.

[Reactions]
- L-Tyrosine => L-Tyrosyl-tRNA(Tyr). ATP + L-Tyrosine + tRNA(Tyr) <=> AMP + Diphosphate + L-Tyrosyl-tRNA(Tyr) (R02918, EC 6.1.1.1). Catalysed by tyrosyl-tRNA synthetase: ACA1_069770, ACA1_095090.
- L-Alanine => L-Alanyl-tRNA. ATP + L-Alanine + tRNA(Ala) <=> AMP + Diphosphate + L-Alanyl-tRNA (R03038, EC 6.1.1.7). Catalysed by alanyl-tRNA synthetase: ACA1_076880, ACA1_370040.
- L-Arginine => L-Arginyl-tRNA(Arg). ATP + L-Arginine + tRNA(Arg) <=> AMP + Diphosphate + L-Arginyl-tRNA(Arg) (R03646, EC 6.1.1.19). Catalysed by arginyl-tRNA synthetase: ACA1_062560.
- L-Asparagine => L-Asparaginyl-tRNA(Asn). ATP + L-Asparagine + tRNA(Asn) <=> AMP + Diphosphate + L-Asparaginyl-tRNA(Asn) (R03648, EC 6.1.1.22). Catalysed by asparaginyl-tRNA synthetase: ACA1_174260.
- L-Cysteine => L-Cysteinyl-tRNA(Cys). ATP + L-Cysteine + tRNA(Cys) <=> AMP + Diphosphate + L-Cysteinyl-tRNA(Cys) (R03650, EC 6.1.1.16). Catalysed by cysteinyl-tRNA synthetase: ACA1_110280, ACA1_392530.
- L-Glutamine => Glutaminyl-tRNA. ATP + L-Glutamine + tRNA(Gln) <=> AMP + Diphosphate + Glutaminyl-tRNA (R03652, EC 6.1.1.18). Catalysed by glutaminyl-tRNA synthetase: ACA1_396190.
- Glycine => Glycyl-tRNA(Gly). ATP + Glycine + tRNA(Gly) <=> AMP + Diphosphate + Glycyl-tRNA(Gly) (R03654, EC 6.1.1.14). Catalysed by glycyl-tRNA synthetase: ACA1_069650.
- L-Histidine => L-Histidyl-tRNA(His). ATP + L-Histidine + tRNA(His) <=> AMP + Diphosphate + L-Histidyl-tRNA(His) (R03655, EC 6.1.1.21). Catalysed by histidyl-tRNA synthetase: ACA1_393010.
- L-Isoleucine => L-Isoleucyl-tRNA(Ile). ATP + L-Isoleucine + tRNA(Ile) <=> AMP + Diphosphate + L-Isoleucyl-tRNA(Ile) (R03656, EC 6.1.1.5). Catalysed by isoleucyl-tRNA synthetase: ACA1_093830, ACA1_282850.
- L-Leucine => L-Leucyl-tRNA. ATP + L-Leucine + tRNA(Leu) <=> AMP + Diphosphate + L-Leucyl-tRNA (R03657, EC 6.1.1.4). Catalysed by leucyl-tRNA synthetase: ACA1_018140, ACA1_037170, ACA1_101510.
- L-Lysine => L-Lysyl-tRNA. ATP + L-Lysine + tRNA(Lys) <=> AMP + Diphosphate + L-Lysyl-tRNA (R03658, EC 6.1.1.6). Catalysed by lysyl-tRNA synthetase, class II: ACA1_270690.
- L-Methionine => L-Methionyl-tRNA. ATP + L-Methionine + tRNA(Met) <=> AMP + Diphosphate + L-Methionyl-tRNA (R03659, EC 6.1.1.10). Catalysed by methionyl-tRNA synthetase: ACA1_072800, ACA1_097970.
- L-Methionyl-tRNA + 10-Formyltetrahydrofolate <=> Tetrahydrofolate + N-Formylmethionyl-tRNA (R03940, EC 2.1.2.9). Catalysed by methionyl-tRNA formyltransferase: ACA1_216800.
- L-Phenylalanine => L-Phenylalanyl-tRNA(Phe). ATP + L-Phenylalanine + tRNA(Phe) <=> AMP + Diphosphate + L-Phenylalanyl-tRNA(Phe) (R03660, EC 6.1.1.20). Catalysed by phenylalanyl-tRNA synthetase alpha chain: ACA1_235890, ACA1_248570, ACA1_396700; phenylalanyl-tRNA synthetase beta chain: ACA1_307520.
- L-Proline => L-Prolyl-tRNA(Pro). ATP + L-Proline + tRNA(Pro) <=> AMP + Diphosphate + L-Prolyl-tRNA(Pro) (R03661, EC 6.1.1.15). Catalysed by prolyl-tRNA synthetase: ACA1_066120.
- L-Serine => L-Seryl-tRNA(Ser). ATP + L-Serine + tRNA(Ser) <=> AMP + Diphosphate + L-Seryl-tRNA(Ser) (R03662, EC 6.1.1.11). Catalysed by seryl-tRNA synthetase: ACA1_274400, ACA1_366450.
- L-Threonine => L-Threonyl-tRNA(Thr). ATP + L-Threonine + tRNA(Thr) <=> AMP + Diphosphate + L-Threonyl-tRNA(Thr) (R03663, EC 6.1.1.3). Catalysed by threonyl-tRNA synthetase: ACA1_037760, ACA1_315800.
- L-Tryptophan => L-Tryptophanyl-tRNA(Trp). ATP + L-Tryptophan + tRNA(Trp) <=> AMP + Diphosphate + L-Tryptophanyl-tRNA(Trp) (R03664, EC 6.1.1.2). Catalysed by tryptophanyl-tRNA synthetase: ACA1_093130.
- L-Valine => L-Valyl-tRNA(Val). ATP + L-Valine + tRNA(Val) <=> AMP + Diphosphate + L-Valyl-tRNA(Val) (R03665, EC 6.1.1.9). Catalysed by valyl-tRNA synthetase: ACA1_046660, ACA1_300880.
- L-Aspartate => L-Aspartyl-tRNA(Asp). tRNA(Asp) + L-Aspartate + ATP <=> L-Aspartyl-tRNA(Asp) + Diphosphate + AMP (R05577, EC 6.1.1.12). Catalysed by aspartyl-tRNA synthetase: ACA1_183750; aspartyl-tRNA synthetase: ACA1_062480, ACA1_100140.
- L-Glutamate => L-Glutamyl-tRNA(Glu). tRNA(Glu) + L-Glutamate + ATP <=> L-Glutamyl-tRNA(Glu) + Diphosphate + AMP (R05578, EC 6.1.1.17). Catalysed by glutamyl-tRNA synthetase: ACA1_009910, ACA1_132360.
- L-Serine => L-Seryl-tRNA(Sec). ATP + L-Serine + tRNA(Sec) <=> AMP + Diphosphate + L-Seryl-tRNA(Sec) (R08218, EC 6.1.1.11). Catalysed by seryl-tRNA synthetase: ACA1_274400, ACA1_366450.
- L-Seryl-tRNA(Sec) => O-Phosphoseryl-tRNA(Sec). L-Seryl-tRNA(Sec) + ATP <=> O-Phosphoseryl-tRNA(Sec) + ADP (R08223, EC 2.7.1.164). Catalysed by O-phosphoseryl-tRNA(Sec) kinase: ACA1_074470.
- O-Phosphoseryl-tRNA(Sec) => L-Selenocysteinyl-tRNA(Sec). O-Phosphoseryl-tRNA(Sec) + Selenophosphoric acid + H2O <=> L-Selenocysteinyl-tRNA(Sec) + 2 Orthophosphate (R08224, EC 2.9.1.2). Catalysed by O-phospho-L-seryl-tRNASec:L-selenocysteinyl-tRNA synthase: ACA1_009920.

The pathway described above: Aminoacyl-tRNA biosynthesis - Acanthamoeba castellanii
KEGG pathway acan00970
Class: Genetic Information Processing > Translation
